Pathway: Flagellar assembly - Sporomusa malonica
KEGG pathway smaw02040
Organism: Sporomusa malonica (Prokaryotes > Bacteria > other Bacillota > Sporomusa)
The steps and any description are KEGG's general ones. This genome's genes are matched to them by orthology.
Only part of this genome's gene assignments is listed here.
Class: Cellular Processes > Cell motility

[Genes]
- sigA (SMWOGL2_25950): RNA polymerase primary sigma factor [K03086]
- rpoN (SMWOGL2_36450): RNA polymerase sigma-54 factor [K03092]
